Organism: Bifidobacterium lemurum. Proteins placed by automatic annotation (unreviewed entries).

Sub-pathway: D-alanine from L-alanine
Step 1 of 1: alanine racemase (EC 5.1.1.1). Genes: BLEM_0739 (A0A261FTB9)
  L-alanine = D-alanine [RHEA:20249]

Pathway: D-alanine biosynthesis (amino-acid biosynthesis) in Bifidobacterium lemurum.
